Organism: Candidatus Nitrosopumilus sediminis. Proteins placed by automatic annotation (unreviewed entries).

Sub-pathway: isocitrate from oxaloacetate
Step 1 of 2: citrate synthase (unknown stereospecificity) (EC 2.3.3.16); citrate (Si)-synthase (EC 2.3.3.1). Genes: NSED_06385 (K0BDC7)
  oxaloacetate + acetyl-CoA + H2O = citrate + CoA + H(+) [RHEA:16845]

Sub-pathway: succinate from succinyl-CoA (ligase route)
Step 1 of 1: succinate--CoA ligase (ADP-forming) (EC 6.2.1.5); succinate--CoA ligase (GDP-forming) (EC 6.2.1.4). Genes: sucD (NSED_06510, K0BDE7)
  succinate + ATP + CoA = succinyl-CoA + ADP + phosphate [RHEA:17661]
  GTP + succinate + CoA = succinyl-CoA + GDP + phosphate [RHEA:22120]

Pathway: tricarboxylic acid cycle (carbohydrate metabolism) in Candidatus Nitrosopumilus sediminis.
